EMBL GEMs Methylocapsa palsarum NE2: Murein Recycling
Organism: Methylocapsa palsarum NE2
29 reactions and 19 genes.
The model file names no subsystems; reactions are grouped by the subsystem or pathway that their identifiers have in BiGG, VMH, KEGG or MetaCyc, so a group may be only a fragment of its pathway.

reaction | equation | compartment | EC | gene rule | PMID
ALAALAD: D-alanine-D-alanine dipeptidase | D-Alanyl-D-alanine + H2O -> 2 D-Alanine | cytosol | 3.4.13.22 | WP_091682690.1 | -
MDDEP3pp: Murein D,D-endopeptidase (murein5px4p) (periplasm) | H2O + Two disacharide linked murein units, pentapeptide crosslinked tetrapeptide (A2pm->D-ala) (middle of chain) -> Two linked disacharide pentapeptide and tetrapeptide murein units (uncrosslinked, middle of chain) | periplasm | - | WP_091680967.1 | -
MDDEP4pp: Murein D,D-endopeptidase (murein4px4px4p) (periplasm) | H2O + Three disacharide linked murein units (tetrapeptide crosslinked tetrapeptide (A2pm->D-ala) & tetrapeptide corsslinked tetrapeptide (A2pm->D-ala)) (middle of chain) -> Three disacharide linked murein units (tetrapeptide crosslinked tetrapeptide (A2pm->D-ala), one uncrosslinked tetrapaptide) (middle of chain) | periplasm | - | WP_091680967.1 | -
MLTGY4pp: Murein lytic transglycosylase (murein4px4p4p) (periplasm) | Three disacharide linked murein units (tetrapeptide crosslinked tetrapeptide (A2pm->D-ala), one uncrosslinked tetrapaptide) (middle of chain) -> N-Acetyl-D-glucosamine(anhydrous)N-Acetylmuramyl-tetrapeptide + Two disacharide linked murein units, tetrapeptide corsslinked tetrapeptide (A2pm->D-ala) (middle of chain) | periplasm | - | WP_091677560.1 or WP_091679343.1 or WP_091680523.1 or WP_091681781.1 or WP_091684603.1 or WP_091685667.1 | -
AGM4PApp: N-Acetyl-D-glucosamine(anhydrous)N-Acetylmuramyl-tetrapeptide amidase (periplasm) | N-Acetyl-D-glucosamine(anhydrous)N-Acetylmuramyl-tetrapeptide + H2O -> L-alanine-D-glutamate-meso-2,6-diaminoheptanedioate-D-alanine + N-Acetyl-D-glucosamine(anhydrous)N-Acetylmuramic acid | periplasm | - | WP_091682249.1 | -
4PEPTabcpp: Tetrapeptide (LalaDgluMdapDala) transport via ABC system (periplasm) | ATP [cytosol] + H2O [cytosol] + L-alanine-D-glutamate-meso-2,6-diaminoheptanedioate-D-alanine [periplasm] -> L-alanine-D-glutamate-meso-2,6-diaminoheptanedioate-D-alanine [cytosol] + ADP [cytosol] + H+ [cytosol] + Phosphate [cytosol] | several | - | - | -
4PCP: Tetrapeptide L,D-carboxypeptidase | L-alanine-D-glutamate-meso-2,6-diaminoheptanedioate-D-alanine + H2O -> L-alanine-D-glutamate-meso-2,6-diaminoheptanedioate + D-Alanine | cytosol | - | - | -
LADGMDH: L-alanyl-gamma-D-glutamyl-meso-diaminopimelate hydrolase | L-alanine-D-glutamate-meso-2,6-diaminoheptanedioate + H2O -> Meso-2,6-Diaminoheptanedioate + L-alanine-D-glutamate | cytosol | - | - | -
ALAGLUE: L-alanyl-gamma-glutamate epimerase | L-alanine-D-glutamate <-> L-alanine-L-glutamate | cytosol | 5.1.1.20 | WP_091677638.1 | -
LALGP: L-alanyl-gamma-L-glutamate peptidase | L-alanine-L-glutamate + H2O -> L-Alanine + L-Glutamate | cytosol | 3.4.13.18 | - | -
AGMt2pp: GlcNAc-anhMurNAc transport in via proton symport (periplasm) | N-Acetyl-D-glucosamine(anhydrous)N-Acetylmuramic acid [periplasm] + H+ [periplasm] -> N-Acetyl-D-glucosamine(anhydrous)N-Acetylmuramic acid [cytosol] + H+ [cytosol] | several | - | WP_091684366.1 | -
AGMH: N-Acetyl-D-glucosamine(anhydrous)N-Acetylmuramyl beta -1,4-N-acetylglucosaminidase | N-Acetyl-D-glucosamine(anhydrous)N-Acetylmuramic acid + H2O -> N-Acetyl-D-glucosamine + 1,6-anhydrous-N-Acetylmuramate | cytosol | - | WP_091680285.1 | -
ACGAMK: N-acetylglucosamine kinase | N-Acetyl-D-glucosamine + ATP -> N-Acetyl-D-glucosamine 6-phosphate + ADP + H+ | cytosol | 2.7.1.59 | - | -
ANHMK: 1,6-anhydrous-N-Acetylmuramate kinase | 1,6-anhydrous-N-Acetylmuramate + ATP + H2O -> N-acetylmuramate 6-phosphate + ADP + H+ | cytosol | - | WP_091682726.1 | -
AGM4Pt2pp: GlcNAc-anhMurNAc tetrapeptide transport in via proton symport (periplasm) | N-Acetyl-D-glucosamine(anhydrous)N-Acetylmuramyl-tetrapeptide [periplasm] + H+ [periplasm] -> N-Acetyl-D-glucosamine(anhydrous)N-Acetylmuramyl-tetrapeptide [cytosol] + H+ [cytosol] | several | - | WP_091684366.1 | -
AGM4PA: N-Acetyl-D-glucosamine(anhydrous)N-Acetylmuramyl-tetrapeptide amidase | N-Acetyl-D-glucosamine(anhydrous)N-Acetylmuramyl-tetrapeptide + H2O -> L-alanine-D-glutamate-meso-2,6-diaminoheptanedioate-D-alanine + N-Acetyl-D-glucosamine(anhydrous)N-Acetylmuramic acid | cytosol | - | WP_091685690.1 | -
AGM4PH: N-Acetyl-D-glucosamine(anhydrous)N-Acetylmuramyl-tetrapeptide beta -1,4-N-acetylglucosaminidase | N-Acetyl-D-glucosamine(anhydrous)N-Acetylmuramyl-tetrapeptide + H2O -> N-Acetyl-D-glucosamine + 1,6-anhydrous-N-Acetylmuramyl-tetrapeptide | cytosol | - | WP_091680285.1 | -
AM4PA: Anhydrous-N-Acetylmuramyl-tetrapeptide amidase | 1,6-anhydrous-N-Acetylmuramyl-tetrapeptide + H2O -> L-alanine-D-glutamate-meso-2,6-diaminoheptanedioate-D-alanine + 1,6-anhydrous-N-Acetylmuramate | cytosol | - | WP_091685690.1 | -
MDDEP1pp: Murein D,D-endopeptidase (murein4px4p) (periplasm) | H2O + Two disacharide linked murein units, tetrapeptide corsslinked tetrapeptide (A2pm->D-ala) (middle of chain) -> Two linked disacharide tetrapeptide murein units (uncrosslinked, middle of chain) | periplasm | - | WP_091680967.1 | -
MLTGY1pp: Murein lytic transglycosylase (murein4p4p) (periplasm) | Two linked disacharide tetrapeptide murein units (uncrosslinked, middle of chain) -> 2 N-Acetyl-D-glucosamine(anhydrous)N-Acetylmuramyl-tetrapeptide | periplasm | - | WP_091677560.1 or WP_091679343.1 or WP_091680523.1 or WP_091681781.1 or WP_091684603.1 or WP_091685667.1 | -
MLDEP2pp: Murein L,D-endopeptidase (murein5px3p) (periplasm) | H2O + Two disacharide linked murein units, pentapeptide corsslinked tripeptide (A2pm->A2pm) (middle of chain) -> Two linked disacharide pentapeptide and tripeptide murein units (uncrosslinked, middle of chain) | periplasm | - | WP_091680323.1 or WP_091680326.1 or WP_091681833.1 or WP_091682017.1 or WP_091685549.1 | -
MLTGY2pp: Murein lytic transglycosylase (murein4p3p) (periplasm) | Two linked disacharide tetrapeptide and tripeptide murein units (uncrosslinked, middle of chain) -> N-Acetyl-D-glucosamine(anhydrous)N-Acetylmuramyl-tripeptide + N-Acetyl-D-glucosamine(anhydrous)N-Acetylmuramyl-tetrapeptide | periplasm | - | WP_091677560.1 or WP_091679343.1 or WP_091680523.1 or WP_091681781.1 or WP_091684603.1 or WP_091685667.1 | -
AGM3PApp: N-Acetyl-D-glucosamine(anhydrous)N-Acetylmuramyl-tripeptide amidase (periplasm) | N-Acetyl-D-glucosamine(anhydrous)N-Acetylmuramyl-tripeptide + H2O -> L-alanine-D-glutamate-meso-2,6-diaminoheptanedioate + N-Acetyl-D-glucosamine(anhydrous)N-Acetylmuramic acid | periplasm | - | WP_091682249.1 | -
3PEPTabcpp: Tripeptide (LalaDgluMdap) transport via ABC system (periplasm) | ATP [cytosol] + H2O [cytosol] + L-alanine-D-glutamate-meso-2,6-diaminoheptanedioate [periplasm] -> L-alanine-D-glutamate-meso-2,6-diaminoheptanedioate [cytosol] + ADP [cytosol] + H+ [cytosol] + Phosphate [cytosol] | several | - | - | -
AGM3Pt2pp: GlcNAc-anhMurNAc tripeptide transport in via proton symport (periplasm) | N-Acetyl-D-glucosamine(anhydrous)N-Acetylmuramyl-tripeptide [periplasm] + H+ [periplasm] -> N-Acetyl-D-glucosamine(anhydrous)N-Acetylmuramyl-tripeptide [cytosol] + H+ [cytosol] | several | - | WP_091684366.1 | -
AGM3PA: N-Acetyl-D-glucosamine(anhydrous)N-Acetylmuramyl-tripeptide amidase | N-Acetyl-D-glucosamine(anhydrous)N-Acetylmuramyl-tripeptide + H2O -> L-alanine-D-glutamate-meso-2,6-diaminoheptanedioate + N-Acetyl-D-glucosamine(anhydrous)N-Acetylmuramic acid | cytosol | - | WP_091685690.1 | -
AGM3PH: N-Acetyl-D-glucosamine(anhydrous)N-Acetylmuramyl-tripeptide beta -1,4-N-acetylglucosaminidase | N-Acetyl-D-glucosamine(anhydrous)N-Acetylmuramyl-tripeptide + H2O -> N-Acetyl-D-glucosamine + 1,6-anhydrous-N-Acetylmuramyl-tripeptide | cytosol | - | WP_091680285.1 | -
AM3PA: Anhydrous-N-Acetylmuramyl-tripeptide amidase | 1,6-anhydrous-N-Acetylmuramyl-tripeptide + H2O -> L-alanine-D-glutamate-meso-2,6-diaminoheptanedioate + 1,6-anhydrous-N-Acetylmuramate | cytosol | - | WP_091685690.1 | -
MLTGY3pp: Murein lytic transglycosylase (murein3p3p) (periplasm) | Two linked disacharide tripeptide murein units (uncrosslinked, middle of chain) -> 2 N-Acetyl-D-glucosamine(anhydrous)N-Acetylmuramyl-tripeptide | periplasm | - | WP_091677560.1 or WP_091679343.1 or WP_091680523.1 or WP_091681781.1 or WP_091684603.1 or WP_091685667.1 | -

Genes: WP_091685690.1, WP_091682249.1, WP_091680285.1, WP_091684366.1, WP_091682690.1, WP_091677638.1, WP_091682726.1, WP_091680967.1, WP_091680323.1, WP_091680326.1, WP_091681833.1, WP_091682017.1, WP_091685549.1, WP_091677560.1, WP_091679343.1, WP_091680523.1, WP_091681781.1, WP_091684603.1, WP_091685667.1